Pathway: Exopolysaccharide biosynthesis - Helicobacter cetorum MIT 00-7128
KEGG pathway hce00543
Organism: Helicobacter cetorum MIT 00-7128 (Prokaryotes > Bacteria > Campylobacterota > Helicobacter)
Projected from a reference pathway through KEGG orthologs, so not all of it need apply to this organism.
Class: Metabolism > Glycan biosynthesis and metabolism

[Genes]
HCW_02530: serine O-acetyltransferase [K00640; EC 2.3.1.30]
